(R)-mevalonate degradation in Companilactobacillus bobalius DSM 19674

Class: Metabolic intermediate metabolism. Proteins placed by automatic annotation (unreviewed entries).

Sub-pathway: (S)-3-hydroxy-3-methylglutaryl-CoA from (R)-mevalonate
Step 1 of 1: hydroxymethylglutaryl-CoA reductase (EC 1.1.1.88). Genes: FC78_GL002592 (A0A0R1KGH2)
  (R)-mevalonate + 2 NAD(+) + CoA = (3S)-3-hydroxy-3-methylglutaryl-CoA + 2 NADH + 2 H(+) [RHEA:14833]
